Teichoic acid biosynthesis - Kosakonia radicincitans
KEGG pathway krd00552
Organism: Kosakonia radicincitans (Prokaryotes > Bacteria > Enterobacteria > Kosakonia)
The steps and any description are KEGG's general ones. This genome's genes are matched to them by orthology.
Class: Metabolism > Glycan biosynthesis and metabolism

Reactions
di-trans,poly-cis-Undecaprenyl diphosphate => di-trans,poly-cis-Undecaprenyl phosphate. di-trans,poly-cis-Undecaprenyl diphosphate + H2O <=> di-trans,poly-cis-Undecaprenyl phosphate + Orthophosphate (R05627, EC 3.6.1.27). Catalysed by undecaprenyl-diphosphatase: A3780_21355; undecaprenyl-diphosphatase: A3780_07460.
D-Alanine + (DAG)1 (Glc)2 (GlcNAc)1 (Gro)2 (*)1 (P)2 => (Ala)1 (DAG)1 (Glc)2 (GlcNAc)1 (Gro)2 (*)1 (P)2. ATP + D-Alanine + G13185 <=> AMP + Diphosphate + G13186 (R12812, EC 6.1.1.13). Catalysed by D-alanine--poly(phosphoribitol) ligase subunit 1: A3780_09205; membrane protein involved in D-alanine export: A3780_09210; D-alanine transfer protein: A3780_09215; D-alanine--poly(phosphoribitol) ligase subunit 2: A3780_09200.
D-Alanine + (DAG)1 (Gal)2 (Glc)1 (Gro)2 (*)1 (P)2 => (Ala)1 (DAG)1 (Gal)2 (Glc)1 (Gro)2 (*)1 (P)2. ATP + D-Alanine + G13192 <=> AMP + Diphosphate + G13193 (R12904, EC 6.1.1.13). Catalysed by D-alanine--poly(phosphoribitol) ligase subunit 1: A3780_09205; membrane protein involved in D-alanine export: A3780_09210; D-alanine transfer protein: A3780_09215; D-alanine--poly(phosphoribitol) ligase subunit 2: A3780_09200.
UDP-N-acetyl-D-glucosamine + di-trans,poly-cis-Undecaprenyl phosphate => N-Acetyl-alpha-D-glucosaminyl-diphospho-ditrans,octacis-undecaprenol. UDP-N-acetyl-D-glucosamine + di-trans,poly-cis-Undecaprenyl phosphate <=> N-Acetyl-alpha-D-glucosaminyl-diphospho-ditrans,octacis-undecaprenol + UMP (R12859, EC 2.7.8.33). Catalysed by UDP-GlcNAc:undecaprenyl-phosphate/decaprenyl-phosphate GlcNAc-1-phosphate transferase: A3780_25520.
D-Alanine + alpha-Glycosylated WTA => (Ala)1 (Glc)1 (GlcNAc)1 (Gro)2 (ManNAc)1 (*)1 (P)2 (PP-Und)1. ATP + D-Alanine + alpha-Glycosylated WTA <=> AMP + Diphosphate + G13180 (R12863, EC 6.1.1.13). Catalysed by D-alanine--poly(phosphoribitol) ligase subunit 1: A3780_09205; membrane protein involved in D-alanine export: A3780_09210; D-alanine transfer protein: A3780_09215; D-alanine--poly(phosphoribitol) ligase subunit 2: A3780_09200.
D-Alanine + beta-Glycosylated WTA => (Ala)1 (Glc)1 (GlcNAc)1 (Gro)1 (ManNAc)1 (Rib-ol)2 (*)1 (P)3 (PP-Und)1. ATP + D-Alanine + beta-Glycosylated WTA <=> AMP + Diphosphate + G13171 (R12867, EC 6.1.1.13). Catalysed by D-alanine--poly(phosphoribitol) ligase subunit 1: A3780_09205; membrane protein involved in D-alanine export: A3780_09210; D-alanine transfer protein: A3780_09215; D-alanine--poly(phosphoribitol) ligase subunit 2: A3780_09200.
D-Alanine + alpha-O-GlcNAcylated WTA => (Ala)1 (GlcNAc)2 (Gro)2 (ManNAc)1 (Rib-ol)1 (*)1 (P)3 (PP-Und)1. ATP + D-Alanine + alpha-O-GlcNAcylated WTA <=> AMP + Diphosphate + G13175 (R12871, EC 6.1.1.13). Catalysed by D-alanine--poly(phosphoribitol) ligase subunit 1: A3780_09205; membrane protein involved in D-alanine export: A3780_09210; D-alanine transfer protein: A3780_09215; D-alanine--poly(phosphoribitol) ligase subunit 2: A3780_09200.
D-Alanine + beta-O-GlcNAcylated WTA => (Ala)1 (GlcNAc)2 (Gro)2 (ManNAc)1 (Rib-ol)1 (*)1 (P)3 (PP-Und)1. ATP + D-Alanine + beta-O-GlcNAcylated WTA <=> AMP + Diphosphate + G13177 (R12873, EC 6.1.1.13). Catalysed by D-alanine--poly(phosphoribitol) ligase subunit 1: A3780_09205; membrane protein involved in D-alanine export: A3780_09210; D-alanine transfer protein: A3780_09215; D-alanine--poly(phosphoribitol) ligase subunit 2: A3780_09200.
D-Alanine + (GlcNAc)2 (Gro)2 (ManNAc)1 (Rib-ol)1 (*)1 (P)3 (PP-Und)1 => (Ala)1 (GlcNAc)2 (Gro)2 (ManNAc)1 (Rib-ol)1 (*)1 (P)3 (PP-Und)1. ATP + D-Alanine + G13178 <=> AMP + Diphosphate + G13179 (R12875, EC 6.1.1.13). Catalysed by D-alanine--poly(phosphoribitol) ligase subunit 1: A3780_09205; membrane protein involved in D-alanine export: A3780_09210; D-alanine transfer protein: A3780_09215; D-alanine--poly(phosphoribitol) ligase subunit 2: A3780_09200.
